MapMan bin: RNA biosynthesis > RNA polymerase II-dependent transcription > transcription co-activation > SAGA complex > SPT recruitment module > component HAF/TAF1
Species: Allium sativum
Database: MapMan bin assignment (PLAZA 5.0)
Identifier: 15.3.4.3.3.4
Parent bin: RNA biosynthesis > RNA polymerase II-dependent transcription > transcription co-activation > SAGA complex > SPT recruitment module

Genes assigned to this bin (1):
- Asa6G00847
